# Aminoacyl-tRNA biosynthesis - Leucobacter rhizosphaerae
KEGG pathway lrp00970
Organism: Leucobacter rhizosphaerae (Prokaryotes > Bacteria > Actinomycetota > Leucobacter)
Genes are placed on KEGG's reference pathway by orthology. The organism may not use every step.
Class: Genetic Information Processing > Translation

Reactions:
L-Tyrosine => L-Tyrosyl-tRNA(Tyr). ATP + L-Tyrosine + tRNA(Tyr) <=> AMP + Diphosphate + L-Tyrosyl-tRNA(Tyr) (R02918, EC 6.1.1.1). Catalysed by tyrosyl-tRNA synthetase: tyrS (MUN76_06340).
L-Alanine => L-Alanyl-tRNA. ATP + L-Alanine + tRNA(Ala) <=> AMP + Diphosphate + L-Alanyl-tRNA (R03038, EC 6.1.1.7). Catalysed by alanyl-tRNA synthetase: alaS (MUN76_02155).
L-Arginine => L-Arginyl-tRNA(Arg). ATP + L-Arginine + tRNA(Arg) <=> AMP + Diphosphate + L-Arginyl-tRNA(Arg) (R03646, EC 6.1.1.19). Catalysed by arginyl-tRNA synthetase: argS (MUN76_14660).
L-Asparaginyl-tRNA(Asn) => L-Aspartyl-tRNA(Asn). L-Asparaginyl-tRNA(Asn) + L-Glutamate + Orthophosphate + ADP <=> L-Aspartyl-tRNA(Asn) + L-Glutamine + ATP + H2O (R04212, EC 6.3.5.6). Catalysed by aspartyl-tRNA(Asn)/glutamyl-tRNA(Gln) amidotransferase subunit A: gatA (MUN76_01460); aspartyl-tRNA(Asn)/glutamyl-tRNA(Gln) amidotransferase subunit B: gatB (MUN76_01465); aspartyl-tRNA(Asn)/glutamyl-tRNA(Gln) amidotransferase subunit C: gatC (MUN76_01455).
L-Cysteine => L-Cysteinyl-tRNA(Cys). ATP + L-Cysteine + tRNA(Cys) <=> AMP + Diphosphate + L-Cysteinyl-tRNA(Cys) (R03650, EC 6.1.1.16). Catalysed by cysteinyl-tRNA synthetase: cysS (MUN76_06815).
Glutaminyl-tRNA => L-Glutamyl-tRNA(Gln). Glutaminyl-tRNA + L-Glutamate + Orthophosphate + ADP <=> L-Glutamyl-tRNA(Gln) + L-Glutamine + ATP + H2O (R03905, EC 6.3.5.7). Catalysed by aspartyl-tRNA(Asn)/glutamyl-tRNA(Gln) amidotransferase subunit A: gatA; aspartyl-tRNA(Asn)/glutamyl-tRNA(Gln) amidotransferase subunit B: gatB; aspartyl-tRNA(Asn)/glutamyl-tRNA(Gln) amidotransferase subunit C: gatC.
Glycine => Glycyl-tRNA(Gly). ATP + Glycine + tRNA(Gly) <=> AMP + Diphosphate + Glycyl-tRNA(Gly) (R03654, EC 6.1.1.14). Catalysed by glycyl-tRNA synthetase: MUN76_08720.
L-Histidine => L-Histidyl-tRNA(His). ATP + L-Histidine + tRNA(His) <=> AMP + Diphosphate + L-Histidyl-tRNA(His) (R03655, EC 6.1.1.21). Catalysed by histidyl-tRNA synthetase: hisS (MUN76_15085).
L-Isoleucine => L-Isoleucyl-tRNA(Ile). ATP + L-Isoleucine + tRNA(Ile) <=> AMP + Diphosphate + L-Isoleucyl-tRNA(Ile) (R03656, EC 6.1.1.5). Catalysed by isoleucyl-tRNA synthetase: ileS (MUN76_02890).
L-Leucine => L-Leucyl-tRNA. ATP + L-Leucine + tRNA(Leu) <=> AMP + Diphosphate + L-Leucyl-tRNA (R03657, EC 6.1.1.4). Catalysed by leucyl-tRNA synthetase: leuS (MUN76_01975).
L-Lysine => L-Lysyl-tRNA. ATP + L-Lysine + tRNA(Lys) <=> AMP + Diphosphate + L-Lysyl-tRNA (R03658, EC 6.1.1.6). Catalysed by lysyl-tRNA synthetase, class II: lysS (MUN76_13725).
L-Methionine => L-Methionyl-tRNA. ATP + L-Methionine + tRNA(Met) <=> AMP + Diphosphate + L-Methionyl-tRNA (R03659, EC 6.1.1.10). Catalysed by methionyl-tRNA synthetase: metG (MUN76_14815).
L-Methionyl-tRNA + 10-Formyltetrahydrofolate <=> Tetrahydrofolate + N-Formylmethionyl-tRNA (R03940, EC 2.1.2.9). Catalysed by methionyl-tRNA formyltransferase: MUN76_03660.
L-Phenylalanine => L-Phenylalanyl-tRNA(Phe). ATP + L-Phenylalanine + tRNA(Phe) <=> AMP + Diphosphate + L-Phenylalanyl-tRNA(Phe) (R03660, EC 6.1.1.20). Catalysed by phenylalanyl-tRNA synthetase alpha chain: pheS (MUN76_00710); phenylalanyl-tRNA synthetase beta chain: pheT (MUN76_00715).
L-Proline => L-Prolyl-tRNA(Pro). ATP + L-Proline + tRNA(Pro) <=> AMP + Diphosphate + L-Prolyl-tRNA(Pro) (R03661, EC 6.1.1.15). Catalysed by prolyl-tRNA synthetase: MUN76_06770.
L-Serine => L-Seryl-tRNA(Ser). ATP + L-Serine + tRNA(Ser) <=> AMP + Diphosphate + L-Seryl-tRNA(Ser) (R03662, EC 6.1.1.11). Catalysed by seryl-tRNA synthetase: serS (MUN76_07560).
L-Threonine => L-Threonyl-tRNA(Thr). ATP + L-Threonine + tRNA(Thr) <=> AMP + Diphosphate + L-Threonyl-tRNA(Thr) (R03663, EC 6.1.1.3). Catalysed by threonyl-tRNA synthetase: thrS (MUN76_02770).
L-Tryptophan => L-Tryptophanyl-tRNA(Trp). ATP + L-Tryptophan + tRNA(Trp) <=> AMP + Diphosphate + L-Tryptophanyl-tRNA(Trp) (R03664, EC 6.1.1.2). Catalysed by tryptophanyl-tRNA synthetase: trpS (MUN76_11960).
L-Valine => L-Valyl-tRNA(Val). ATP + L-Valine + tRNA(Val) <=> AMP + Diphosphate + L-Valyl-tRNA(Val) (R03665, EC 6.1.1.9). Catalysed by valyl-tRNA synthetase: valS (MUN76_02880).
L-Glutamate => L-Glutamyl-tRNA(Glu). tRNA(Glu) + L-Glutamate + ATP <=> L-Glutamyl-tRNA(Glu) + Diphosphate + AMP (R05578, EC 6.1.1.17). Catalysed by glutamyl-tRNA synthetase: gluQRS (MUN76_03345), gltX (MUN76_03970).
L-Serine => L-Seryl-tRNA(Sec). ATP + L-Serine + tRNA(Sec) <=> AMP + Diphosphate + L-Seryl-tRNA(Sec) (R08218, EC 6.1.1.11). Catalysed by seryl-tRNA synthetase: serS.

Other genes on the map:
MUN76_03405: tRNA-Ala [K14218]
MUN76_09905: tRNA-Ala [K14218]
MUN76_13215: tRNA-Ala [K14218]
MUN76_01580: tRNA-Arg [K14219]
MUN76_12115: tRNA-Arg [K14219]
MUN76_13135: tRNA-Arg [K14219]
MUN76_14665: tRNA-Arg [K14219]
MUN76_02830: tRNA-Asn [K14220]
MUN76_13605: tRNA-Asp [K14221]
MUN76_02745: tRNA-Cys [K14222]
MUN76_04250: tRNA-Gln [K14223]
MUN76_14970: tRNA-Gln [K14223]
MUN76_04035: tRNA-Glu [K14224]
MUN76_13600: tRNA-Glu [K14224]
MUN76_02750: tRNA-Gly [K14225]
MUN76_02840: tRNA-Gly [K14225]
MUN76_08090: tRNA-Gly [K14225]
MUN76_01510: tRNA-His [K14226]
MUN76_09900: tRNA-Ile [K14227]
MUN76_01685: tRNA-Leu [K14228]
MUN76_03320: tRNA-Leu [K14228]
MUN76_03505: tRNA-Leu [K14228]
MUN76_10035: tRNA-Leu [K14228]
MUN76_15125: tRNA-Leu [K14228]
MUN76_00420: tRNA-Lys [K14229]
MUN76_13245: tRNA-Lys [K14229]
MUN76_01200: tRNA-Met [K14230]
MUN76_01205: tRNA-Met [K14230]
MUN76_02385: tRNA-Ile [K14230]
MUN76_07470: tRNA-Met [K14230]
MUN76_10645: tRNA-Met [K14230]
MUN76_13610: tRNA-Phe [K14231]
MUN76_02845: tRNA-Pro [K14232]
MUN76_06130: tRNA-Pro [K14232]
MUN76_14135: tRNA-Pro [K14232]
MUN76_06445: tRNA-Ser [K14233]
MUN76_07550: tRNA-Ser [K14233]
MUN76_08005: tRNA-Ser [K14233]
MUN76_11990: tRNA-Ser [K14233]
MUN76_07475: tRNA-Thr [K14234]
MUN76_08485: tRNA-Thr [K14234]
MUN76_13020: tRNA-Thr [K14234]
MUN76_12675: tRNA-Trp [K14235]
MUN76_11415: tRNA-Tyr [K14236]
MUN76_02465: tRNA-Val [K14237]
MUN76_02740: tRNA-Val [K14237]
MUN76_02760: tRNA-Val [K14237]
